Clade-specific metabolism > Brassicaceae
Musa acuminata, MapMan bin assignment (PLAZA 5.0)

Identifier: 30.1
Parent bin: Clade-specific metabolism
Child terms with annotated genes: Clade-specific metabolism > Brassicaceae > glucosinolate biosynthesis (12); Clade-specific metabolism > Brassicaceae > glucosinolate degradation (1)

Clade-specific metabolism > Brassicaceae > glucosinolate biosynthesis (12):
Ma02_g22820, Ma04_g18160, Ma04_g21200, Ma05_g21260, Ma05_g25180, Ma06_g21270, Ma06_g31460, Ma07_g04230, Ma08_g20180, Ma09_g25890, Ma10_g16540, Ma11_g20880

Clade-specific metabolism > Brassicaceae > glucosinolate degradation (1):
Ma08_g13290
